D-tagatose 6-phosphate degradation in Oceanobacillus arenosus

Class: Carbohydrate metabolism. Proteins placed by automatic annotation (unreviewed entries).

Sub-pathway: D-glyceraldehyde 3-phosphate and glycerone phosphate from D-tagatose 6-phosphate
Step 1 of 2: tagatose-6-phosphate kinase (EC 2.7.1.144). Genes: pfkB (CWR48_05895, A0A3D8PVW0)
  D-tagatofuranose 6-phosphate + ATP = D-tagatofuranose 1,6-bisphosphate + ADP + H(+) [RHEA:12420]
